Alanine, aspartate and glutamate metabolism in Cupriavidus cauae
Subsystem of 2608999.3 (emmamglass/ProbioticsAndWomensHealth), a genome-scale metabolic model of Cupriavidus cauae. It holds 23 reactions and 39 genes.
The model file names no subsystems; reactions are grouped by the subsystem or pathway that their identifiers have in BiGG, VMH, KEGG or MetaCyc, so a group may be only a fragment of its pathway.
The model names genes by KEGG entries, such as hgn:E6W36_08880. These are probably homologs, not this organism's own genes.

1. 2-Oxosuccinamate amidohydrolase (rxn24177_c), EC 3.5.1.-, 3.5.1.3
   2-Oxosuccinamate + H2O ⇌ NH3 + Oxaloacetate  (cytosol)
   Genes: hgn:E6W36_08880

2. 2-oxoglutarate-glutamate aminotransferase (rxn30355_c), EC 2.6.1.1
   2-Oxoglutarate + L-Aspartate ⇌ L-Glutamate + Oxaloacetate  (cytosol)
   Genes: mhi:Mhar_0696

3. ALT (rxn38029_c), EC 2.6.1.2
   2-Oxoglutarate + L-Alanine ⇌ L-Glutamate + Pyruvate  (cytosol)
   Genes: cgd:CR3_1094 or lhk:LHK_02491

4. Alanine--Glyoxylate Aminotransferase (rxn32557_c), EC 2.6.1.44
   L-Alanine + Glyoxalate ⇌ Pyruvate + Glycine  (cytosol)
   Genes: cbw:RR42_s2004

5. L-Alanine:NAD+ oxidoreductase (deaminating) (rxn00278_c), EC 1.4.1.1
   H2O + NAD + L-Alanine ⇌ NADH + NH3 + Pyruvate + H+  (cytosol)
   Genes: cgd:CR3_3583

6. Glutamate Dehydrogenase 2 (rxn27887_c), EC 1.4.1.3, 1.4.1.4
   H2O + NADP + L-Glutamate ⇌ NADPH + NH3 + 2-Oxoglutarate + H+  (cytosol)
   Genes: cgd:CR3_4141 or cbw:RR42_m0529 or cgd:CR3_2537 or cgd:CR3_2538 or cex:CSE_04160

7. 2-Oxoglutaramate amidohydrolase (rxn31885_c), EC 3.5.1.-, 3.5.1.111, 3.5.1.3
   2-Oxoglutaramate + H2O ⇌ NH3 + 2-Oxoglutarate  (cytosol)
   Genes: hgn:E6W36_08880

8. L-Glutamate:NAD+ oxidoreductase (deaminating) (rxn19827_c), EC 1.4.1.2, 1.4.1.3, 1.4.1.4
   H2O + NAD + L-Glutamate ⇌ NADH + NH3 + 2-Oxoglutarate + H+  (cytosol)
   Genes: cgd:CR3_1623 or cbw:RR42_m0529

9. GOGAT (rxn27889_c), EC 1.4.1.13
   NADP + 2 L-Glutamate ⇌ NADPH + 2-Oxoglutarate + L-Glutamine + H+  (cytosol)
   Genes: cgd:CR3_2537 or cgd:CR3_2538 or cex:CSE_04160

10. Gaba Transaminase (rxn27867_c), EC 2.6.1.19
   2-Oxoglutarate + GABA ⇌ L-Glutamate + 4-Oxobutanoate  (cytosol)
   Genes: cgd:CR3_3229

11. (S)-1-Pyrroline-5-Carboxylate:Nadp+ Oxidoreductase (rxn33563_c), EC 1.5.1.12
   2 H2O + NADP + 1-Pyrroline-5-carboxylate ⇌ NADPH + L-Glutamate + H+  (cytosol)
   Genes: cgd:CR3_2795

12. 1-Pyrroline-5-Carboxylate Dehydrogenase (rxn32901_c), EC 1.5.1.12
   2 H2O + NAD + 1-Pyrroline-5-carboxylate ⇌ NADH + L-Glutamate + H+  (cytosol)
   Genes: cgd:CR3_2795

13. Glucosamine--Fructose-6-Phosphate Aminotransferase (Isomerizing) (rxn32371_c), EC 2.6.1.16
   L-Glutamine + D-fructose-6-phosphate ⇌ D-Glucosamine phosphate + L-Glutamate  (cytosol)
   Genes: red:roselon_00100 or cgd:CR3_0171

14. Succinate-Semialdehyde Dehydrogenase (Nad(P)+) (rxn32195_c), EC 1.2.1.16, 1.2.1.79
   H2O + NADP + 4-Oxobutanoate ⇌ NADPH + Succinate + 2 H+  (cytosol)
   Genes: cgd:CR3_3596 or cgd:CR3_3230 or lne:FZC33_06425 or cgd:CR3_0540

15. Succinate-semialdehyde dehydrogenase (rxn31894_c), EC 1.2.1.16, 1.2.1.24
   H2O + NAD + 4-Oxobutanoate ⇌ NADH + Succinate + 2 H+  (cytosol)
   Genes: cgd:CR3_3596 or cgd:CR3_3230 or lne:FZC33_06425 or cgd:CR3_0540

16. GLUN (rxn30680_c), EC 3.5.1.2, 3.5.1.38, 6.3.5.4
   H2O + L-Glutamine → NH3 + L-Glutamate  (cytosol)
   Genes: haxi:HAALTHF_04080n or cgd:CR3_1766 or cgd:CR3_4545 or hht:F506_08165 or cgd:CR3_1768

17. AS (rxn38046_c), EC 6.3.5.4
   H2O + ATP + L-Aspartate + L-Glutamine → PPi + AMP + L-Glutamate + 2 H+ + L-Asparagine  (cytosol)
   Genes: rta:Rta_34230 or brn:D1F64_16755

18. ASNN (rxn30618_c), EC 3.5.1.1, 3.5.1.38
   L-Asparagine + H2O → NH3 + L-Aspartate  (cytosol)
   Genes: frc:KX01_641 or cgd:CR3_1081 or cgd:CR3_4545 or hht:F506_08165 or oan:Oant_0630 or cgd:CR3_3255

19. Aspartate Racemase (rxn00348_c), EC 5.1.1.13
   L-Aspartate ⇌ D-Aspartate  (cytosol)
   Genes: cgd:CR3_3203

20. ARGSS (rxn27717_c), EC 6.3.4.5
   ATP + L-Aspartate + Citrulline → PPi + AMP + 2 H+ + L-Argininosuccinate  (cytosol)
   Genes: cgd:CR3_2253

21. 2-(Nomega-L-arginino)succinate arginine-lyase (fumarate-forming) (rxn27716_c), EC 4.3.2.1
   L-Argininosuccinate ⇌ L-Arginine + Fumarate  (cytosol)
   Genes: cbol:CGC65_22565 or cgd:CR3_3201 or cgd:CR3_4312 or cgd:CR3_0474

22. L-Aspartate ammonia-lyase (rxn00347_c), EC 3.5.1.38, 4.3.1.1
   L-Aspartate ⇌ NH3 + Fumarate  (cytosol)
   Genes: nev:NTE_00759

23. L-ASPARTATE-OXIDASE-RXN (rxn32053_c), EC 1.4.3.16, 1.4.3.2
   H2O + O2 + L-Aspartate → NH3 + H2O2 + Oxaloacetate  (cytosol)
   Genes: cgd:CR3_2228